Trehalose biosynthesis in Emiliania huxleyi CCMP1516

Class: Glycan biosynthesis. Proteins placed by automatic annotation (unreviewed entries).

Member: trehalose-phosphatase (EC 3.1.3.12). Genes: EMIHUDRAFT_68198 (A0A0D3IAS0), EMIHUDRAFT_434918 (A0A0D3JWG6)
  alpha,alpha-trehalose 6-phosphate + H2O = alpha,alpha-trehalose + phosphate [RHEA:23420]
